Resveratrol biosynthesis

Organism: Quercus suber
Source: Plant Reactome R-QSU-1119630; GO: stilbene biosynthetic process (GO:0009811)

Inferred computationally, by protein orthology, from the curated rice pathway; names of forms and residue numbers follow that pathway's proteins.

Part of: Secondary metabolism

Steps:

Step 1: 4-coumaroyl-CoA+coumaroyl-CoA+malonyl-CoA->bis-noryangonin+coenzyme A+CO2
Inputs: 4-coumaroyl-CoA + coumaroyl-CoA + Mal-CoA
Outputs: bis-noryangonin + CO2 + CoA-SH
Takes place in: cytosol
Catalyst: gene-CFP56_12568, acyltransferase activity, transferring groups other than amino-acyl groups (EC 2.3.1)
Where:
  Mal-CoA = malonyl-CoA(5-)
  CoA-SH = coenzyme A(4-)

Genes (1): gene-CFP56_12568